Citrate cycle (TCA cycle) - Balearica regulorum gibbericeps (East African grey crowned-crane)
KEGG pathway breg00020
Organism: Balearica regulorum gibbericeps (East African grey crowned-crane) (Eukaryotes > Animals > Birds > other Neoaves)
The steps and any description are KEGG's general ones. This genome's genes are matched to them by orthology.
Only part of this genome's gene assignments is listed here.
Class: Metabolism > Carbohydrate metabolism

The citrate cycle (TCA cycle, Krebs cycle) is an important aerobic pathway for the final steps of the oxidation of carbohydrates and fatty acids. The cycle starts with acetyl-CoA, the activated form of acetate, derived from glycolysis and pyruvate oxidation for carbohydrates and from beta oxidation of fatty acids. The two-carbon acetyl group in acetyl-CoA is transferred to the four-carbon compound of oxaloacetate to form the six-carbon compound of citrate. In a series of reactions two carbons in citrate are oxidized to CO2 and the reaction pathway supplies NADH for use in the oxidative phosphorylation and other metabolic processes. The pathway also supplies important precursor metabolites including 2-oxoglutarate. At the end of the cycle the remaining four-carbon part is transformed back to oxaloacetate. According to the genome sequence data, many organisms seem to lack genes for the full cycle, but contain genes for specific segments.

## Citrate cycle, second carbon oxidation, 2-oxoglutarate => oxaloacetate (module M00011, complete in this genome)
1. 2-Oxoglutarate + Enzyme N6-(lipoyl)lysine => [Dihydrolipoyllysine-residue succinyltransferase] S-succinyldihydrolipoyllysine. 2-Oxoglutarate + Thiamin diphosphate <=> 3-Carboxy-1-hydroxypropyl-ThPP + CO2 (R00621, EC 1.2.4.2). Catalysed by 2-oxoglutarate dehydrogenase E1 component: OGDH (104631895), OGDHL (104639390). Then: 3-Carboxy-1-hydroxypropyl-ThPP + Enzyme N6-(lipoyl)lysine <=> [Dihydrolipoyllysine-residue succinyltransferase] S-succinyldihydrolipoyllysine + Thiamin diphosphate (R03316, EC 1.2.4.2). Catalysed by 2-oxoglutarate dehydrogenase E1 component: OGDH, OGDHL. Alternatively: 2-Oxoglutarate + Enzyme N6-(lipoyl)lysine <=> [Dihydrolipoyllysine-residue succinyltransferase] S-succinyldihydrolipoyllysine + CO2 (R01700, EC 1.2.4.2). Catalysed by 2-oxoglutarate dehydrogenase E1 component: OGDH, OGDHL.
2. [Dihydrolipoyllysine-residue succinyltransferase] S-succinyldihydrolipoyllysine <=> Succinyl-CoA + Enzyme N6-(dihydrolipoyl)lysine. Succinyl-CoA + Enzyme N6-(dihydrolipoyl)lysine <=> CoA + [Dihydrolipoyllysine-residue succinyltransferase] S-succinyldihydrolipoyllysine (R02570, EC 2.3.1.61). Catalysed by 2-oxoglutarate dehydrogenase E2 component (dihydrolipoamide succinyltransferase): DLST (104640838).
3. Enzyme N6-(dihydrolipoyl)lysine <=> Enzyme N6-(lipoyl)lysine. Enzyme N6-(dihydrolipoyl)lysine + NAD+ <=> Enzyme N6-(lipoyl)lysine + NADH + H+ (R07618, EC 1.8.1.4). Catalysed by dihydrolipoyl dehydrogenase: DLD (104638967).
4. Succinyl-CoA <=> Succinate. GTP + Succinate + CoA <=> GDP + Orthophosphate + Succinyl-CoA (R00432, EC 6.2.1.4). Catalysed by succinyl-CoA synthetase alpha subunit: SUCLG1 (104633071); succinyl-CoA synthetase beta subunit: SUCLG2 (104635530), SUCLA2 (104640685). Alternatively: ITP + Succinate + CoA <=> IDP + Orthophosphate + Succinyl-CoA (R00727, EC 6.2.1.4). Catalysed by succinyl-CoA synthetase alpha subunit: SUCLG1; succinyl-CoA synthetase beta subunit: SUCLG2, SUCLA2.
5. Succinate <=> Fumarate. Quinone + Succinate <=> Hydroquinone + Fumarate (R02164, EC 1.3.5.1). Catalysed by succinate dehydrogenase (ubiquinone) flavoprotein subunit: SDHA (104629745); succinate dehydrogenase (ubiquinone) iron-sulfur subunit: SDHB (104630188); succinate dehydrogenase (ubiquinone) cytochrome b560 subunit: SDHC (104637331); succinate dehydrogenase (ubiquinone) membrane anchor subunit: SDHD (104631436).
6. Fumarate <=> (S)-Malate. (S)-Malate <=> Fumarate + H2O (R01082, EC 4.2.1.2). Catalysed by fumarate hydratase, class II: FH (104629210).
7. (S)-Malate <=> Oxaloacetate. (S)-Malate + NAD+ <=> Oxaloacetate + NADH + H+ (R00342, EC 1.1.1.37). Catalysed by malate dehydrogenase: MDH1 (104630254); malate dehydrogenase: MDH2 (104635666).

## Pyruvate oxidation, pyruvate => acetyl-CoA (module M00307, complete in this genome)
1. Pyruvate + Thiamin diphosphate => 2-(alpha-Hydroxyethyl)thiamine diphosphate. Pyruvate + Thiamin diphosphate <=> 2-(alpha-Hydroxyethyl)thiamine diphosphate + CO2 (R00014, EC 1.2.4.1). Catalysed by pyruvate dehydrogenase E1 component subunit alpha: PDHA1 (104632542); pyruvate dehydrogenase E1 component subunit beta: PDHB (104642681).
2. 2-(alpha-Hydroxyethyl)thiamine diphosphate + Enzyme N6-(lipoyl)lysine <=> [Dihydrolipoyllysine-residue acetyltransferase] S-acetyldihydrolipoyllysine + Thiamin diphosphate (R03270, EC 1.2.4.1). Catalysed by pyruvate dehydrogenase E1 component subunit alpha: PDHA1; pyruvate dehydrogenase E1 component subunit beta: PDHB.
3. [Dihydrolipoyllysine-residue acetyltransferase] S-acetyldihydrolipoyllysine <=> Acetyl-CoA + Enzyme N6-(dihydrolipoyl)lysine. Acetyl-CoA + Enzyme N6-(dihydrolipoyl)lysine <=> CoA + [Dihydrolipoyllysine-residue acetyltransferase] S-acetyldihydrolipoyllysine (R02569, EC 2.3.1.12). Catalysed by pyruvate dehydrogenase E2 component (dihydrolipoyllysine-residue acetyltransferase): DLAT (104633193).
Alternative to steps 1-3: Pyruvate => Acetyl-CoA. Pyruvate + CoA + NAD+ <=> Acetyl-CoA + CO2 + NADH + H+ (R00209, EC 1.2.1.104). Catalysed by pyruvate dehydrogenase E1 component subunit alpha: PDHA1; pyruvate dehydrogenase E1 component subunit beta: PDHB; dihydrolipoyl dehydrogenase: DLD; pyruvate dehydrogenase E2 component (dihydrolipoyllysine-residue acetyltransferase): DLAT.
4. Enzyme N6-(dihydrolipoyl)lysine <=> Enzyme N6-(lipoyl)lysine. Reaction R07618 (DLD), as in step 3 of module M00011.

## Citrate cycle (TCA cycle, Krebs cycle) (module M00009, partly present)
1. Acetyl-CoA + Oxaloacetate <=> Citrate. Reaction R00351.
2. Citrate <=> Isocitrate. Citrate <=> cis-Aconitate + H2O (R01325, EC 4.2.1.3). Catalysed by aconitate hydratase: ACO2 (104629683), ACO1 (104640454). Then: Isocitrate <=> cis-Aconitate + H2O (R01900, EC 4.2.1.3). Catalysed by aconitate hydratase: ACO2, ACO1. Alternatively: Citrate <=> Isocitrate (R01324, EC 4.2.1.3). Catalysed by aconitate hydratase: ACO2, ACO1.
3. Isocitrate => 2-Oxoglutarate. Isocitrate + NADP+ <=> Oxalosuccinate + NADPH + H+ (R01899, EC 1.1.1.42). Catalysed by isocitrate dehydrogenase: IDH1 (104630248). Then: Oxalosuccinate <=> 2-Oxoglutarate + CO2 (R00268, EC 1.1.1.42). Catalysed by isocitrate dehydrogenase: IDH1. Alternatively: Isocitrate + NADP+ <=> 2-Oxoglutarate + CO2 + NADPH + H+ (R00267, EC 1.1.1.42). Catalysed by isocitrate dehydrogenase: IDH1. Alternatively: Isocitrate + NAD+ <=> 2-Oxoglutarate + CO2 + NADH + H+ (R00709, EC 1.1.1.41). Catalysed by isocitrate dehydrogenase (NAD+): IDH3A (104629041), IDH3B (104637394).
4. 2-Oxoglutarate + Enzyme N6-(lipoyl)lysine => [Dihydrolipoyllysine-residue succinyltransferase] S-succinyldihydrolipoyllysine. Reaction R00621 (OGDH, OGDHL), as in step 1 of module M00011. Then: Reaction R03316 (OGDH, OGDHL), as in step 1 of module M00011. Alternatively: Reaction R01700 (OGDH, OGDHL), as in step 1 of module M00011.
5. [Dihydrolipoyllysine-residue succinyltransferase] S-succinyldihydrolipoyllysine <=> Succinyl-CoA + Enzyme N6-(dihydrolipoyl)lysine. Reaction R02570 (DLST), as in step 2 of module M00011.
6. Enzyme N6-(dihydrolipoyl)lysine <=> Enzyme N6-(lipoyl)lysine. Reaction R07618 (DLD), as in step 3 of module M00011.
7. Succinyl-CoA <=> Succinate. Reaction R00432 (SUCLG1, SUCLG2, SUCLA2), as in step 4 of module M00011. Alternatively: Reaction R00727 (SUCLG1, SUCLG2, SUCLA2), as in step 4 of module M00011.
8. Succinate <=> Fumarate. Reaction R02164 (SDHA, SDHB, SDHC, SDHD), as in step 5 of module M00011.
9. Fumarate <=> (S)-Malate. Reaction R01082 (FH), as in step 6 of module M00011.
10. (S)-Malate <=> Oxaloacetate. Reaction R00342 (MDH1, MDH2), as in step 7 of module M00011.

## Further reactions
Acetyl-CoA + Oxaloacetate <=> Citrate. ATP + Citrate + CoA <=> ADP + Orthophosphate + Acetyl-CoA + Oxaloacetate (R00352, EC 2.3.3.8). Catalysed by ATP citrate (pro-S)-lyase: ACLY (104629830).
Oxaloacetate => Phosphoenolpyruvate. GTP + Oxaloacetate <=> GDP + Phosphoenolpyruvate + CO2 (R00431, EC 4.1.1.32). Catalysed by phosphoenolpyruvate carboxykinase (GTP): PCK1 (104633187).
Oxaloacetate => Phosphoenolpyruvate. ITP + Oxaloacetate <=> IDP + Phosphoenolpyruvate + CO2 (R00726, EC 4.1.1.32). Catalysed by phosphoenolpyruvate carboxykinase (GTP): PCK1.

## Modules complete in this genome
Citrate cycle, second carbon oxidation, 2-oxoglutarate => oxaloacetate (M00011)
Gluconeogenesis, oxaloacetate => fructose-6P (M00003)
Pyruvate oxidation, pyruvate => acetyl-CoA (M00307)
